Pathway: Inositol phosphate metabolism - Pseudomonas nitroreducens
KEGG pathway pnt00562
Organism: Pseudomonas nitroreducens (Prokaryotes > Bacteria > other Gammaproteobacteria > Pseudomonas)
Projected from a reference pathway through KEGG orthologs, so not all of it need apply to this organism.
Class: Metabolism > Carbohydrate metabolism

Reactions:
* 1D-myo-Inositol 3-phosphate => myo-Inositol. 1D-myo-Inositol 3-phosphate + H2O <=> myo-Inositol + Orthophosphate (R01187, EC 3.1.3.25). Catalysed by myo-inositol-1(or 4)-monophosphatase: G5B91_25475.
* Inositol 1-phosphate => myo-Inositol. Inositol 1-phosphate + H2O <=> myo-Inositol + Orthophosphate (R01185, EC 3.1.3.25). Catalysed by myo-inositol-1(or 4)-monophosphatase: G5B91_25475.
* 3-Oxopropanoate => Acetyl-CoA. 3-Oxopropanoate + CoA + NAD+ <=> Acetyl-CoA + CO2 + NADH + H+ (R00705, EC 1.2.1.18, 1.2.1.27). Catalysed by malonate-semialdehyde dehydrogenase (acetylating) / methylmalonate-semialdehyde dehydrogenase: G5B91_00695, G5B91_17355.
* 3-Oxopropanoate => Acetyl-CoA. 3-Oxopropanoate + CoA + NADP+ <=> Acetyl-CoA + CO2 + NADPH + H+ (R00706, EC 1.2.1.18). Catalysed by malonate-semialdehyde dehydrogenase (acetylating) / methylmalonate-semialdehyde dehydrogenase: G5B91_00695, G5B91_17355.
* Glycerone phosphate => D-Glyceraldehyde 3-phosphate. D-Glyceraldehyde 3-phosphate <=> Glycerone phosphate (R01015, EC 5.3.1.1). Catalysed by triosephosphate isomerase (TIM): G5B91_28150.
* myo-Inositol 4-phosphate => myo-Inositol. myo-Inositol 4-phosphate + H2O <=> myo-Inositol + Orthophosphate (R01186, EC 3.1.3.25). Catalysed by myo-inositol-1(or 4)-monophosphatase: G5B91_25475.
